1841481 (GEMsforTrophicLevels): Formation and hydrolysis of cholesterol esters (part 1 of 2)
Organism: Seriola lalandi dorsalis
179 reactions and 7 genes.

1. HMR_3537
   cholesterol-ester plasma pool -> 0.0001 cholesterol-ester-10,13,16,19-docosa + 0.0001 cholesterol-ester-10,13,16-docosa + 0.0001 cholesterol-ester-10-hepta + 0.0001 cholesterol-ester-11,14,17-eico + 0.0001 cholesterol-ester-11,14-eicosa + 0.0001 cholesterol-ester-11-docose + 0.0001 cholesterol-ester-11-eico + 0.0001 cholesterol-ester-12,15,18,21-tetracosa + 0.0001 cholesterol-ester-13,16,19-doco + 0.0001 cholesterol-ester-13,16-docosa + 0.0001 cholesterol-ester-13-docose + 0.0001 cholesterol-ester-13-eicose + 0.0001 cholesterol-ester-13-octade + 0.0001 cholesterol-ester-15-tetra + 0.0041 cholesterol-ester-4,7,10,13,16,19-doco + 0.0001 cholesterol-ester-4,7,10,13,16-docosa + 0.0071 cholesterol-ester-5,8,11,14,17-eico + 0.0001 cholesterol-ester-5,8,11-eico + 0.0001 cholesterol-ester-5-tetra + 0.0001 cholesterol-ester-6,9,12,15,18,21-tetra + 0.0001 cholesterol-ester-6,9,12,15,18-tetraco + 0.0001 cholesterol-ester-6,9,12,15-octa + 0.0001 cholesterol-ester-6,9-octa + 0.0001 cholesterol-ester-7,10,13,16,19-docosa + 0.0001 cholesterol-ester-7,10,13,16-docosa + 0.0406 cholesterol-ester-7-hexa + 0.0001 cholesterol-ester-7-octade + 0.0001 cholesterol-ester-7-tetrade + 0.0001 cholesterol-ester-8,11,14,17-eico + 0.0001 cholesterol-ester-8,11-eico + 0.0001 cholesterol-ester-9,12,15,18,21-tetra + 0.0001 cholesterol-ester-9,12,15,18-tetraco + 0.0001 cholesterol-ester-9-eicose + 0.0001 cholesterol-ester-9-heptade + 0.0001 cholesterol-ester-9-octa + 0.0001 cholesterol-ester-9-tetrade + 0.0518 cholesterol-ester-arach + 0.0001 cholesterol-ester-cis-vac + 0.005 cholesterol-ester-dihomo-gamma + 0.0001 cholesterol-ester-docosa + 0.0001 cholesterol-ester-eico + 0.0001 cholesterol-ester-gamma-lin + 0.0001 cholesterol-ester-heneico + 0.0001 cholesterol-ester-hepta + 0.0001 cholesterol-ester-hexacosa + 0.0001 cholesterol-ester-hexecose + 0.0001 cholesterol-ester-laur + 0.5254 cholesterol-ester-lin + 0.0061 cholesterol-ester-linolen + 0.0081 cholesterol-ester-myrist + 0.0001 cholesterol-ester-nanode + 0.1958 cholesterol-ester-ol + 0.138 cholesterol-ester-palm + 0.0001 cholesterol-ester-palmn + 0.0001 cholesterol-ester-penta + 0.0132 cholesterol-ester-stea + 0.0001 cholesterol-ester-tetraco + 0.0001 cholesterol-ester-trico + 0.0001 cholesterol-ester-tridec  (lysosome)

2. HMR_3584, EC 3.1.1.13
   cholesterol-ester-10,13,16,19-docosa + H2O -> 10,13,16,19-docosatetraenoic acid + cholesterol + H+  (lysosome)
   Genes: lipf or LOC111650144 or LOC111650143 or LOC111650145 or LOC111646397

3. HMR_3596, EC 3.1.1.13
   cholesterol-ester-10,13,16-docosa + H2O -> 10,13,16-docosatriynoic acid + cholesterol + H+  (lysosome)
   Genes: lipf or LOC111650144 or LOC111650143 or LOC111650145 or LOC111646397

4. HMR_3549, EC 3.1.1.13
   cholesterol-ester-10-hepta + H2O -> (10Z)-heptadecenoic acid + cholesterol + H+  (lysosome)
   Genes: lipf or LOC111650144 or LOC111650143 or LOC111650145 or LOC111646397

5. HMR_3582, EC 3.1.1.13
   cholesterol-ester-11,14,17-eico + H2O -> (11Z,14Z,17Z)-eicosatrienoic acid + cholesterol + H+  (lysosome)
   Genes: lipf or LOC111650144 or LOC111650143 or LOC111650145 or LOC111646397

6. HMR_3594, EC 3.1.1.13
   cholesterol-ester-11,14-eicosa + H2O -> (11Z,14Z)-eicosadienoic acid + cholesterol + H+  (lysosome)
   Genes: lipf or LOC111650144 or LOC111650143 or LOC111650145 or LOC111646397

7. HMR_3568, EC 3.1.1.13
   cholesterol-ester-11-docose + H2O -> cholesterol + cis-cetoleic acid + H+  (lysosome)
   Genes: lipf or LOC111650144 or LOC111650143 or LOC111650145 or LOC111646397

8. HMR_3561, EC 3.1.1.13
   cholesterol-ester-11-eico + H2O -> cholesterol + cis-gondoic acid + H+  (lysosome)
   Genes: lipf or LOC111650144 or LOC111650143 or LOC111650145 or LOC111646397

9. HMR_3585, EC 3.1.1.13
   cholesterol-ester-12,15,18,21-tetracosa + H2O -> 12,15,18,21-tetracosatetraenoic acid + cholesterol + H+  (lysosome)
   Genes: lipf or LOC111650144 or LOC111650143 or LOC111650145 or LOC111646397

10. HMR_3583, EC 3.1.1.13
   cholesterol-ester-13,16,19-doco + H2O -> 13,16,19-docosatrienoic acid + cholesterol + H+  (lysosome)
   Genes: lipf or LOC111650144 or LOC111650143 or LOC111650145 or LOC111646397

11. HMR_3595, EC 3.1.1.13
   cholesterol-ester-13,16-docosa + H2O -> (13Z,16Z)-docosadienoic acid + cholesterol + H+  (lysosome)
   Genes: lipf or LOC111650144 or LOC111650143 or LOC111650145 or LOC111646397

12. HMR_3567, EC 3.1.1.13
   cholesterol-ester-13-docose + H2O -> cholesterol + cis-erucic acid + H+  (lysosome)
   Genes: lipf or LOC111650144 or LOC111650143 or LOC111650145 or LOC111646397

13. HMR_3560, EC 3.1.1.13
   cholesterol-ester-13-eicose + H2O -> (13Z)-eicosenoic acid + cholesterol + H+  (lysosome)
   Genes: lipf or LOC111650144 or LOC111650143 or LOC111650145 or LOC111646397

14. HMR_3553, EC 3.1.1.13
   cholesterol-ester-13-octade + H2O -> (13Z)-octadecenoic acid + cholesterol + H+  (lysosome)
   Genes: lipf or LOC111650144 or LOC111650143 or LOC111650145 or LOC111646397

15. HMR_3571, EC 3.1.1.13
   cholesterol-ester-15-tetra + H2O -> cholesterol + H+ + nervonic acid  (lysosome)
   Genes: lipf or LOC111650144 or LOC111650143 or LOC111650145 or LOC111646397

16. HMR_3581, EC 3.1.1.13
   cholesterol-ester-4,7,10,13,16,19-doco + H2O -> cholesterol + DHA + H+  (lysosome)
   Genes: lipf or LOC111650144 or LOC111650143 or LOC111650145 or LOC111646397

17. HMR_3593, EC 3.1.1.13
   cholesterol-ester-4,7,10,13,16-docosa + H2O -> (4Z,7Z,10Z,13Z,16Z)-DPA + cholesterol + H+  (lysosome)
   Genes: lipf or LOC111650144 or LOC111650143 or LOC111650145 or LOC111646397

18. HMR_3577, EC 3.1.1.13
   cholesterol-ester-5,8,11,14,17-eico + H2O -> cholesterol + EPA + H+  (lysosome)
   Genes: lipf or LOC111650144 or LOC111650143 or LOC111650145 or LOC111646397

19. HMR_3564, EC 3.1.1.13
   cholesterol-ester-5,8,11-eico + H2O -> cholesterol + H+ + mead acid  (lysosome)
   Genes: lipf or LOC111650144 or LOC111650143 or LOC111650145 or LOC111646397

20. HMR_3543, EC 3.1.1.13
   cholesterol-ester-5-tetra + H2O -> cholesterol + H+ + physeteric acid  (lysosome)
   Genes: lipf or LOC111650144 or LOC111650143 or LOC111650145 or LOC111646397

21. HMR_3580, EC 3.1.1.13
   cholesterol-ester-6,9,12,15,18,21-tetra + H2O -> (6Z,9Z,12Z,15Z,18Z,21Z)-THA + cholesterol + H+  (lysosome)
   Genes: lipf or LOC111650144 or LOC111650143 or LOC111650145 or LOC111646397

22. HMR_3592, EC 3.1.1.13
   cholesterol-ester-6,9,12,15,18-tetraco + H2O -> (6Z,9Z,12Z,15Z,18Z)-TPA + cholesterol + H+  (lysosome)
   Genes: lipf or LOC111650144 or LOC111650143 or LOC111650145 or LOC111646397

23. HMR_3575, EC 3.1.1.13
   cholesterol-ester-6,9,12,15-octa + H2O -> cholesterol + H+ + stearidonic acid  (lysosome)
   Genes: lipf or LOC111650144 or LOC111650143 or LOC111650145 or LOC111646397

24. HMR_3557, EC 3.1.1.13
   cholesterol-ester-6,9-octa + H2O -> (6Z,9Z)-octadecadienoic acid + cholesterol + H+  (lysosome)
   Genes: lipf or LOC111650144 or LOC111650143 or LOC111650145 or LOC111646397

25. HMR_3578, EC 3.1.1.13
   cholesterol-ester-7,10,13,16,19-docosa + H2O -> cholesterol + DPA + H+  (lysosome)
   Genes: lipf or LOC111650144 or LOC111650143 or LOC111650145 or LOC111646397

26. HMR_3590, EC 3.1.1.13
   cholesterol-ester-7,10,13,16-docosa + H2O -> adrenic acid + cholesterol + H+  (lysosome)
   Genes: lipf or LOC111650144 or LOC111650143 or LOC111650145 or LOC111646397

27. HMR_3546, EC 3.1.1.13
   cholesterol-ester-7-hexa + H2O -> 7-palmitoleic acid + cholesterol + H+  (lysosome)
   Genes: lipf or LOC111650144 or LOC111650143 or LOC111650145 or LOC111646397

28. HMR_3556, EC 3.1.1.13
   cholesterol-ester-7-octade + H2O -> (7Z)-octadecenoic acid + cholesterol + H+  (lysosome)
   Genes: lipf or LOC111650144 or LOC111650143 or LOC111650145 or LOC111646397

29. HMR_3542, EC 3.1.1.13
   cholesterol-ester-7-tetrade + H2O -> (7Z)-tetradecenoic acid + cholesterol + H+  (lysosome)
   Genes: lipf or LOC111650144 or LOC111650143 or LOC111650145 or LOC111646397

30. HMR_3576, EC 3.1.1.13
   cholesterol-ester-8,11,14,17-eico + H2O -> cholesterol + H+ + omega-3-arachidonic acid  (lysosome)
   Genes: lipf or LOC111650144 or LOC111650143 or LOC111650145 or LOC111646397

31. HMR_3563, EC 3.1.1.13
   cholesterol-ester-8,11-eico + H2O -> 8,11-eicosadienoic acid + cholesterol + H+  (lysosome)
   Genes: lipf or LOC111650144 or LOC111650143 or LOC111650145 or LOC111646397

32. HMR_3579, EC 3.1.1.13
   cholesterol-ester-9,12,15,18,21-tetra + H2O -> (9Z,12Z,15Z,18Z,21Z)-TPA + cholesterol + H+  (lysosome)
   Genes: lipf or LOC111650144 or LOC111650143 or LOC111650145 or LOC111646397

33. HMR_3591, EC 3.1.1.13
   cholesterol-ester-9,12,15,18-tetraco + H2O -> (9Z,12Z,15Z,18Z)-TTA + cholesterol + H+  (lysosome)
   Genes: lipf or LOC111650144 or LOC111650143 or LOC111650145 or LOC111646397

34. HMR_3562, EC 3.1.1.13
   cholesterol-ester-9-eicose + H2O -> 9-eicosenoic acid + cholesterol + H+  (lysosome)
   Genes: lipf or LOC111650144 or LOC111650143 or LOC111650145 or LOC111646397

35. HMR_3550, EC 3.1.1.13
   cholesterol-ester-9-heptade + H2O -> 9-heptadecylenic acid + cholesterol + H+  (lysosome)
   Genes: lipf or LOC111650144 or LOC111650143 or LOC111650145 or LOC111646397

36. HMR_3555, EC 3.1.1.13
   cholesterol-ester-9-octa + H2O -> cholesterol + elaidate + H+  (lysosome)
   Genes: lipf or LOC111650144 or LOC111650143 or LOC111650145 or LOC111646397

37. HMR_3541, EC 3.1.1.13
   cholesterol-ester-9-tetrade + H2O -> (9E)-tetradecenoic acid + cholesterol + H+  (lysosome)
   Genes: lipf or LOC111650144 or LOC111650143 or LOC111650145 or LOC111646397

38. HMR_3589, EC 3.1.1.13
   cholesterol-ester-arach + H2O -> arachidonate + cholesterol + H+  (lysosome)
   Genes: lipf or LOC111650144 or LOC111650143 or LOC111650145 or LOC111646397
   Evidence: PMID 11230747, 8112342

39. HMR_3554, EC 3.1.1.13
   cholesterol-ester-cis-vac + H2O -> cholesterol + cis-vaccenic acid + H+  (lysosome)
   Genes: lipf or LOC111650144 or LOC111650143 or LOC111650145 or LOC111646397

40. HMR_3588, EC 3.1.1.13
   cholesterol-ester-dihomo-gamma + H2O -> cholesterol + dihomo-gamma-linolenate + H+  (lysosome)
   Genes: lipf or LOC111650144 or LOC111650143 or LOC111650145 or LOC111646397

41. HMR_3566, EC 3.1.1.13
   cholesterol-ester-docosa + H2O -> behenic acid + cholesterol + H+  (lysosome)
   Genes: lipf or LOC111650144 or LOC111650143 or LOC111650145 or LOC111646397

42. HMR_3559, EC 3.1.1.13
   cholesterol-ester-eico + H2O -> cholesterol + eicosanoate + H+  (lysosome)
   Genes: lipf or LOC111650144 or LOC111650143 or LOC111650145 or LOC111646397

43. HMR_3587, EC 3.1.1.13
   cholesterol-ester-gamma-lin + H2O -> cholesterol + gamma-linolenate + H+  (lysosome)
   Genes: lipf or LOC111650144 or LOC111650143 or LOC111650145 or LOC111646397

44. HMR_3565, EC 3.1.1.13
   cholesterol-ester-heneico + H2O -> cholesterol + H+ + henicosanoic acid  (lysosome)
   Genes: lipf or LOC111650144 or LOC111650143 or LOC111650145 or LOC111646397

45. HMR_3548, EC 3.1.1.13
   cholesterol-ester-hepta + H2O -> cholesterol + H+ + margaric acid  (lysosome)
   Genes: lipf or LOC111650144 or LOC111650143 or LOC111650145 or LOC111646397

46. HMR_3572, EC 3.1.1.13
   cholesterol-ester-hexacosa + H2O -> cerotic acid + cholesterol + H+  (lysosome)
   Genes: lipf or LOC111650144 or LOC111650143 or LOC111650145 or LOC111646397

47. HMR_3573, EC 3.1.1.13
   cholesterol-ester-hexecose + H2O -> cholesterol + H+ + ximenic acid  (lysosome)
   Genes: lipf or LOC111650144 or LOC111650143 or LOC111650145 or LOC111646397

48. HMR_3538, EC 3.1.1.13
   cholesterol-ester-laur + H2O -> cholesterol + H+ + lauric acid  (lysosome)
   Genes: lipf or LOC111650144 or LOC111650143 or LOC111650145 or LOC111646397

49. HMR_3586, EC 3.1.1.13
   cholesterol-ester-lin + H2O -> cholesterol + H+ + linoleate  (lysosome)
   Genes: lipf or LOC111650144 or LOC111650143 or LOC111650145 or LOC111646397
   Evidence: PMID 11230747, 8112342

50. HMR_3574, EC 3.1.1.13
   cholesterol-ester-linolen + H2O -> cholesterol + H+ + linolenate  (lysosome)
   Genes: lipf or LOC111650144 or LOC111650143 or LOC111650145 or LOC111646397

51. HMR_3540, EC 3.1.1.13
   cholesterol-ester-myrist + H2O -> cholesterol + H+ + myristic acid  (lysosome)
   Genes: lipf or LOC111650144 or LOC111650143 or LOC111650145 or LOC111646397

52. HMR_3622
   cholesterol-ester plasma pool <-> 0.0001 cholesterol-ester-10,13,16,19-docosa + 0.0001 cholesterol-ester-10,13,16-docosa + 0.0001 cholesterol-ester-10-hepta + 0.0001 cholesterol-ester-11,14,17-eico + 0.0001 cholesterol-ester-11,14-eicosa + 0.0001 cholesterol-ester-11-docose + 0.0001 cholesterol-ester-11-eico + 0.0001 cholesterol-ester-12,15,18,21-tetracosa + 0.0001 cholesterol-ester-13,16,19-doco + 0.0001 cholesterol-ester-13,16-docosa + 0.0001 cholesterol-ester-13-docose + 0.0001 cholesterol-ester-13-eicose + 0.0001 cholesterol-ester-13-octade + 0.0001 cholesterol-ester-15-tetra + 0.0041 cholesterol-ester-4,7,10,13,16,19-doco + 0.0001 cholesterol-ester-4,7,10,13,16-docosa + 0.0071 cholesterol-ester-5,8,11,14,17-eico + 0.0001 cholesterol-ester-5,8,11-eico + 0.0001 cholesterol-ester-5-tetra + 0.0001 cholesterol-ester-6,9,12,15,18,21-tetra + 0.0001 cholesterol-ester-6,9,12,15,18-tetraco + 0.0001 cholesterol-ester-6,9,12,15-octa + 0.0001 cholesterol-ester-6,9-octa + 0.0001 cholesterol-ester-7,10,13,16,19-docosa + 0.0001 cholesterol-ester-7,10,13,16-docosa + 0.0406 cholesterol-ester-7-hexa + 0.0001 cholesterol-ester-7-octade + 0.0001 cholesterol-ester-7-tetrade + 0.0001 cholesterol-ester-8,11,14,17-eico + 0.0001 cholesterol-ester-8,11-eico + 0.0001 cholesterol-ester-9,12,15,18,21-tetra + 0.0001 cholesterol-ester-9,12,15,18-tetraco + 0.0001 cholesterol-ester-9-eicose + 0.0001 cholesterol-ester-9-heptade + 0.0001 cholesterol-ester-9-octa + 0.0001 cholesterol-ester-9-tetrade + 0.0518 cholesterol-ester-arach + 0.0001 cholesterol-ester-cis-vac + 0.005 cholesterol-ester-dihomo-gamma + 0.0001 cholesterol-ester-docosa + 0.0001 cholesterol-ester-eico + 0.0001 cholesterol-ester-gamma-lin + 0.0001 cholesterol-ester-heneico + 0.0001 cholesterol-ester-hepta + 0.0001 cholesterol-ester-hexacosa + 0.0001 cholesterol-ester-hexecose + 0.0001 cholesterol-ester-laur + 0.5254 cholesterol-ester-lin + 0.0061 cholesterol-ester-linolen + 0.0081 cholesterol-ester-myrist + 0.0001 cholesterol-ester-nanode + 0.1958 cholesterol-ester-ol + 0.138 cholesterol-ester-palm + 0.0001 cholesterol-ester-palmn + 0.0001 cholesterol-ester-penta + 0.0132 cholesterol-ester-stea + 0.0001 cholesterol-ester-tetraco + 0.0001 cholesterol-ester-trico + 0.0001 cholesterol-ester-tridec  (endoplasmic reticulum)

53. HMR_3730, EC 3.1.1.13
   cholesterol-ester-10,13,16,19-docosa + H2O -> 10,13,16,19-docosatetraenoic acid + cholesterol + H+  (endoplasmic reticulum)
   Genes: lipf or LOC111650144 or LOC111650143 or LOC111650145 or LOC111646397

54. Acyl Coenzyme A:Cholesterol O-Acyltransferase (HMR_3625), EC 2.3.1.26
   cholesterol + lauroyl-CoA -> cholesterol-ester-laur + CoA  (endoplasmic reticulum)
   Genes: soat1 or soat2

55. Steryl-Ester Acylhydrolase (HMR_3684), EC 3.1.1.13
   cholesterol-ester-laur + H2O -> cholesterol + H+ + lauric acid  (endoplasmic reticulum)
   Genes: lipf or LOC111650144 or LOC111650143 or LOC111650145 or LOC111646397

56. Acyl Coenzyme A:Cholesterol O-Acyltransferase (HMR_3626), EC 2.3.1.26
   cholesterol + tridecanoyl-CoA -> cholesterol-ester-tridec + CoA  (endoplasmic reticulum)
   Genes: soat1 or soat2

57. Steryl-Ester Acylhydrolase (HMR_3685), EC 3.1.1.13
   cholesterol-ester-tridec + H2O -> cholesterol + H+ + tridecylic acid  (endoplasmic reticulum)
   Genes: lipf or LOC111650144 or LOC111650143 or LOC111650145 or LOC111646397

58. Acyl Coenzyme A:Cholesterol O-Acyltransferase (HMR_3627), EC 2.3.1.26
   cholesterol + myristoyl-CoA -> cholesterol-ester-myrist + CoA  (endoplasmic reticulum)
   Genes: soat1 or soat2

59. Steryl-Ester Acylhydrolase (HMR_3686), EC 3.1.1.13
   cholesterol-ester-myrist + H2O -> cholesterol + H+ + myristic acid  (endoplasmic reticulum)
   Genes: lipf or LOC111650144 or LOC111650143 or LOC111650145 or LOC111646397

60. Acyl Coenzyme A:Cholesterol O-Acyltransferase (HMR_3628), EC 2.3.1.26
   (9E)-tetradecenoyl-CoA + cholesterol -> cholesterol-ester-9-tetrade + CoA  (endoplasmic reticulum)
   Genes: soat1 or soat2

61. Steryl-Ester Acylhydrolase (HMR_3687), EC 3.1.1.13
   cholesterol-ester-9-tetrade + H2O -> (9E)-tetradecenoic acid + cholesterol + H+  (endoplasmic reticulum)
   Genes: lipf or LOC111650144 or LOC111650143 or LOC111650145 or LOC111646397

62. Acyl Coenzyme A:Cholesterol O-Acyltransferase (HMR_3629), EC 2.3.1.26
   (7Z)-tetradecenoyl-CoA + cholesterol -> cholesterol-ester-7-tetrade + CoA  (endoplasmic reticulum)
   Genes: soat1 or soat2

63. Steryl-Ester Acylhydrolase (HMR_3688), EC 3.1.1.13
   cholesterol-ester-7-tetrade + H2O -> (7Z)-tetradecenoic acid + cholesterol + H+  (endoplasmic reticulum)
   Genes: lipf or LOC111650144 or LOC111650143 or LOC111650145 or LOC111646397

64. Acyl Coenzyme A:Cholesterol O-Acyltransferase (HMR_3630), EC 2.3.1.26
   5-tetradecenoyl-CoA + cholesterol -> cholesterol-ester-5-tetra + CoA  (endoplasmic reticulum)
   Genes: soat1 or soat2

65. Steryl-Ester Acylhydrolase (HMR_3689), EC 3.1.1.13
   cholesterol-ester-5-tetra + H2O -> cholesterol + H+ + physeteric acid  (endoplasmic reticulum)
   Genes: lipf or LOC111650144 or LOC111650143 or LOC111650145 or LOC111646397

66. Acyl Coenzyme A:Cholesterol O-Acyltransferase (HMR_3631), EC 2.3.1.26
   cholesterol + pentadecanoyl-CoA -> cholesterol-ester-penta + CoA  (endoplasmic reticulum)
   Genes: soat1 or soat2

67. Steryl-Ester Acylhydrolase (HMR_3690), EC 3.1.1.13
   cholesterol-ester-penta + H2O -> cholesterol + H+ + pentadecylic acid  (endoplasmic reticulum)
   Genes: lipf or LOC111650144 or LOC111650143 or LOC111650145 or LOC111646397

68. HMR_3632, EC 2.3.1.26
   cholesterol + palmitoyl-CoA -> cholesterol-ester-palm + CoA  (endoplasmic reticulum)
   Genes: soat1 or soat2
   Evidence: PMID 2760547, 7822296, 9242919

69. HMR_3691, EC 3.1.1.13
   cholesterol-ester-palm + H2O -> cholesterol + H+ + palmitate  (endoplasmic reticulum)
   Genes: lipf or LOC111650144 or LOC111650143 or LOC111650145 or LOC111646397
   Evidence: PMID 11230747, 8112342

70. Acyl Coenzyme A:Cholesterol O-Acyltransferase (HMR_3633), EC 2.3.1.26
   7-hexadecenoyl-CoA + cholesterol -> cholesterol-ester-7-hexa + CoA  (endoplasmic reticulum)
   Genes: soat1 or soat2

71. Steryl-Ester Acylhydrolase (HMR_3692), EC 3.1.1.13
   cholesterol-ester-7-hexa + H2O -> 7-palmitoleic acid + cholesterol + H+  (endoplasmic reticulum)
   Genes: lipf or LOC111650144 or LOC111650143 or LOC111650145 or LOC111646397

72. HMR_3634, EC 2.3.1.26
   cholesterol + palmitoleoyl-CoA -> cholesterol-ester-palmn + CoA  (endoplasmic reticulum)
   Genes: soat1 or soat2
   Evidence: PMID 2760547, 7822296, 9242919

73. HMR_3693, EC 3.1.1.13
   cholesterol-ester-palmn + H2O -> cholesterol + H+ + palmitolate  (endoplasmic reticulum)
   Genes: lipf or LOC111650144 or LOC111650143 or LOC111650145 or LOC111646397
   Evidence: PMID 11230747, 8112342

74. Acyl Coenzyme A:Cholesterol O-Acyltransferase (HMR_3635), EC 2.3.1.26
   cholesterol + heptadecanoyl-CoA -> cholesterol-ester-hepta + CoA  (endoplasmic reticulum)
   Genes: soat1 or soat2

75. Steryl-Ester Acylhydrolase (HMR_3694), EC 3.1.1.13
   cholesterol-ester-hepta + H2O -> cholesterol + H+ + margaric acid  (endoplasmic reticulum)
   Genes: lipf or LOC111650144 or LOC111650143 or LOC111650145 or LOC111646397

76. Acyl Coenzyme A:Cholesterol O-Acyltransferase (HMR_3636), EC 2.3.1.26
   (10Z)-heptadecenoyl-CoA + cholesterol -> cholesterol-ester-10-hepta + CoA  (endoplasmic reticulum)
   Genes: soat1 or soat2

77. Steryl-Ester Acylhydrolase (HMR_3695), EC 3.1.1.13
   cholesterol-ester-10-hepta + H2O -> (10Z)-heptadecenoic acid + cholesterol + H+  (endoplasmic reticulum)
   Genes: lipf or LOC111650144 or LOC111650143 or LOC111650145 or LOC111646397

78. Acyl Coenzyme A:Cholesterol O-Acyltransferase (HMR_3637), EC 2.3.1.26
   9-heptadecenoyl-CoA + cholesterol -> cholesterol-ester-9-heptade + CoA  (endoplasmic reticulum)
   Genes: soat1 or soat2

79. Steryl-Ester Acylhydrolase (HMR_3696), EC 3.1.1.13
   cholesterol-ester-9-heptade + H2O -> 9-heptadecylenic acid + cholesterol + H+  (endoplasmic reticulum)
   Genes: lipf or LOC111650144 or LOC111650143 or LOC111650145 or LOC111646397

80. HMR_3638, EC 2.3.1.26
   cholesterol + stearoyl-CoA -> cholesterol-ester-stea + CoA  (endoplasmic reticulum)
   Genes: soat1 or soat2
   Evidence: PMID 2760547, 7822296, 9242919

81. HMR_3697, EC 3.1.1.13
   cholesterol-ester-stea + H2O -> cholesterol + H+ + stearate  (endoplasmic reticulum)
   Genes: lipf or LOC111650144 or LOC111650143 or LOC111650145 or LOC111646397
   Evidence: PMID 11230747, 8112342

82. Acyl Coenzyme A:Cholesterol O-Acyltransferase (HMR_3639), EC 2.3.1.26
   (13Z)-octadecenoyl-CoA + cholesterol -> cholesterol-ester-13-octade + CoA  (endoplasmic reticulum)
   Genes: soat1 or soat2

83. Steryl-Ester Acylhydrolase (HMR_3698), EC 3.1.1.13
   cholesterol-ester-13-octade + H2O -> (13Z)-octadecenoic acid + cholesterol + H+  (endoplasmic reticulum)
   Genes: lipf or LOC111650144 or LOC111650143 or LOC111650145 or LOC111646397